One subsystem of AGORA2 Bifidobacterium pseudocatenulatum ERR2221142, a genome-scale metabolic model of Bifidobacterium pseudocatenulatum ERR2221142, version 2.01: 12 reactions and 12 genes.

1. acetaldehyde dehydrogenase (acetylating), EC 1.2.1.10
   Acetaldehyde + CoA + NAD+ <=> Acetyl-CoA + H+ + NADH  (cytosol)
   Genes: ERR2221142.contigs.RAST.CDS.1478

2. Acetyl-CoA:carbon-dioxide ligase (ADP-forming), EC 6.4.1.2
   Acetyl-CoA + Carboxybiotin-carboxyl-carrier protein => Holocarboxylase (biotin covalent bound to Lys residue of apoC) + Malonyl-CoA  (cytosol)
   Genes: ERR2221142.contigs.RAST.CDS.1409 and ERR2221142.contigs.RAST.CDS.1409

3. phosphotransacetylase, EC 2.3.1.8
   Acetyl-CoA + phosphate <=> Acetyl phosphate + CoA  (cytosol)
   Genes: ERR2221142.contigs.RAST.CDS.1076

4. acetate kinase, EC 2.7.2.1
   Acetate + ATP <=> Acetyl phosphate + ADP  (cytosol)
   Genes: ERR2221142.contigs.RAST.CDS.1075

5. 2-Oxogluterate synthase, EC 1.2.4.2, 1.8.1.4, 2.3.1.61
   CO2 + NADH + Succinyl-CoA => 2-Oxoglutarate + CoA + NAD+  (cytosol)
   Genes: ERR2221142.contigs.RAST.CDS.793

6. alcohol dehydrogenase (glycerol), EC 1.1.1.1
   D-Glyceraldehyde + H+ + NADH <=> Glycerol + NAD+  (cytosol)
   Genes: ERR2221142.contigs.RAST.CDS.1689 or ERR2221142.contigs.RAST.CDS.1478

7. Lactoylglutathione Lyase, EC 4.4.1.5
   Reduced glutathione + methylglyoxal => (R)-S-lactoylglutathionate(1-)  (cytosol)
   Genes: ERR2221142.contigs.RAST.CDS.767

8. L-Lactate dehydrogenase, irreversible
   2 Ferricytochrome c + L-lactate => 2 Ferrocytochrome C + 2 H+ + Pyruvate  (cytosol)
   Genes: ERR2221142.contigs.RAST.CDS.584 or ERR2221142.contigs.RAST.CDS.1127

9. pyruvate formate lyase, EC 2.3.1.54
   CoA + Pyruvate => Acetyl-CoA + Formate  (cytosol)
   Genes: ERR2221142.contigs.RAST.CDS.736 or ERR2221142.contigs.RAST.CDS.737

10. L-Lactate dehydrogenase (ubiquinone), EC 1.1.2.3
   L-lactate + Ubiquinone-8 => Pyruvate + Ubiquinol-8  (cytosol)
   Genes: ERR2221142.contigs.RAST.CDS.584 or ERR2221142.contigs.RAST.CDS.1127

11. L-Lactate dehydrogenase (menaquinone), EC 1.1.2.3
   L-lactate + Menaquinone 8 => Menaquinol 8 + Pyruvate  (cytosol)
   Genes: ERR2221142.contigs.RAST.CDS.1127 or ERR2221142.contigs.RAST.CDS.584

12. phosphoenolpyruvate carboxylase, reversible, EC 4.1.1.31
   H+ + Oxaloacetate + phosphate <=> CO2 + H2O + Phosphoenolpyruvate  (cytosol)
   Genes: ERR2221142.contigs.RAST.CDS.1133

Subsystem: Pyruvate metabolism